# Lin7b
Organism: Rattus norvegicus (translated from human by orthology)
Identifier: Q9Z252
Protein name: Protein lin-7 homolog B

Regulation collected from pathway and interaction resources:
- Binding partners, no direction known: Abca1 [HPRD, SPIKE; PMID 16192277, 17145710]; Asic3 [HPRD, Lit-BM-17; PMID 15317815]; Baiap2 [HPRD, SPIKE; PMID 14596909, 16713569]; Lin7b [HINT, HPRD; PMID 11742811, 14596909]; Mpp3 [HINT, HuRI, IntAct; PMID 33961781, 32296183]; Mpp7 [HINT, HuRI, IntAct; PMID 33961781, 32296183]; Pals1 [HINT, HuRI, IntAct; PMID 33961781, 32296183]; Pals2 [HINT, HuRI, IntAct; PMID 33961781, 32296183]